# Solute transport > primary active transport > V-type ATPase complex > peripheral V1 subcomplex > subunit G

Organism: Vaccinium macrocarpon
Source: MapMan bin assignment (PLAZA 5.0)

Genes assigned to this bin (2):
- vmacro04312
- vmacro16175

Identifier: 24.1.1.2.7
Parent bin: Solute transport > primary active transport > V-type ATPase complex > peripheral V1 subcomplex
